L-leucine biosynthesis in Reticulibacter mediterranei

Class: Amino-acid biosynthesis. Proteins placed by automatic annotation (unreviewed entries).

Sub-pathway: L-leucine from 3-methyl-2-oxobutanoate
Step 1 of 4: 2-isopropylmalate synthase (EC 2.3.3.13). Genes: leuA_1 (KSF_012290, A0A8J3IB70), leuA_2 (KSF_046180, A0A8J3N3V1)
  3-methyl-2-oxobutanoate + acetyl-CoA + H2O = (2S)-2-isopropylmalate + CoA + H(+) [RHEA:21524]
Step 2 of 4: 3-isopropylmalate dehydratase (EC 4.2.1.33). Genes: leuC (KSF_050160, A0A8J3IJQ0), leuD_1 (KSF_045980, A0A8J3ILB3), leuC_1 (KSF_045970, A0A8J3IN07), leuD (KSF_050170, A0A8J3INS7), leuC_2 (KSF_110130, A0A8J3J279), leuD_2 (KSF_110140, A0A8J3J3N2)
  (2R,3S)-3-isopropylmalate = (2S)-2-isopropylmalate [RHEA:32287]
Step 3 of 4: 3-isopropylmalate dehydrogenase (EC 1.1.1.85). Genes: leuB_1 (KSF_015000, A0A8J3IHA5)
  (2R,3S)-3-isopropylmalate + NAD(+) = 4-methyl-2-oxopentanoate + CO2 + NADH [RHEA:32271]
Step 4 of 4: branched-chain-amino-acid transaminase (EC 2.6.1.42). Genes: ilvE (KSF_031960, A0A8J3IIN6)
  L-isoleucine + 2-oxoglutarate = (S)-3-methyl-2-oxopentanoate + L-glutamate [RHEA:24801]
  L-leucine + 2-oxoglutarate = 4-methyl-2-oxopentanoate + L-glutamate [RHEA:18321]
  L-valine + 2-oxoglutarate = 3-methyl-2-oxobutanoate + L-glutamate [RHEA:24813]
